Organism: Eleftheria terrae P9846-PB, genome GCF_030419005.1 (Betaproteobacteria); 1 of 7 orthologous groups of one pathway present.

- DotG, Type IVB secretion/DNA transfer system protein DotG/IcmE, contains pentapeptide repeats (COG1357): N7L95_RS05125 (WP_301258744.1, 352 aa), N7L95_RS05130 (WP_301258745.1, 883 aa), N7L95_RS14800 (WP_301256014.1, 209 aa)
Not found in this genome: DotC (COG6034), DotD (COG6035), DotE (COG6036), DotF (COG6037), DotH (COG6038), DotN (COG6039)

Pathway or system: Type IVB secretion/DNA transfer system.
